Organism: Geodermatophilus poikilotrophus. Proteins placed by automatic annotation (unreviewed entries).

Sub-pathway: L-glutamate from L-proline
Step 1 of 2: proline dehydrogenase (EC 1.5.5.2). Genes: SAMN04488546_0097 (A0A1H9YHA3), SAMN04488546_2166 (A0A1I0DUY3)
  L-proline + a quinone = (S)-1-pyrroline-5-carboxylate + a quinol + H(+) [RHEA:23784]
Step 2 of 2: L-glutamate gamma-semialdehyde dehydrogenase (EC 1.2.1.88). Genes: SAMN04488546_0096 (A0A1H9YG25), SAMN04488546_2167 (A0A1I0DUK9)
  L-glutamate 5-semialdehyde + NAD(+) + H2O = L-glutamate + NADH + 2 H(+) [RHEA:30235]

Pathway: L-proline degradation into L-glutamate (amino-acid degradation) in Geodermatophilus poikilotrophus.
